# Base excision repair - Photobacterium ganghwense
KEGG pathway pgh03410
Organism: Photobacterium ganghwense (Prokaryotes > Bacteria > other Gammaproteobacteria > Photobacterium)
Genes are placed on KEGG's reference pathway by orthology. The organism may not use every step.
Only part of this genome's gene assignments is listed here.
Class: Genetic Information Processing > Replication and repair

Genes
  xthA (FH974_04085): exodeoxyribonuclease III [K01142; EC 3.1.11.2]
  nfo (FH974_13225): deoxyribonuclease IV [K01151; EC 3.1.21.2]
  FH974_17245: DNA-3-methyladenine glycosylase I [K01246; EC 3.2.2.20]
  ligA (FH974_11845): NAD-dependent DNA ligase LigA [K01972; EC 6.5.1.2]
  polA (FH974_15380): DNA polymerase I [K02335; EC 2.7.7.7]
  mutY (FH974_02225): A/G-specific adenine glycosylase [K03575; EC 3.2.2.31]
  ung (FH974_13220): uracil-DNA glycosylase [K03648; EC 3.2.2.27]
  recJ (FH974_13165): single-stranded-DNA-specific exonuclease [K07462; EC 3.1.-.-]
  mutM (FH974_00740): bifunctional DNA-formamidopyrimidine glycosylase/DNA-(apurinic or apyrimidinic site) lyase [K10563; EC 3.2.2.23, 4.2.99.18]
  nth (FH974_10575): endonuclease III [K10773; EC 3.2.2.-, 4.2.99.18]
  FH974_24650: helix-turn-helix domain-containing protein [K13529; EC 3.2.2.21]
